Photosystem II in Moorena producens PAL-8-15-08-1

Genome GCF_001767235.1 (Cyanobacteriota); 25 of 26 orthologous groups present.

- PsbA, Photosystem II reaction center D1, PsbA (COG5716): BJP34_RS04900 (WP_008183309.1, 352 aa), BJP34_RS17160 (WP_070393396.1, 359 aa), BJP34_RS30925 (WP_070395652.1, 359 aa), BJP34_RS34595 (WP_070396249.1, 360 aa)
- PsbB, Photosystem II reaction center chlorophyll a-binding protein CP47, PsbB (COG5717): BJP34_RS08770 (WP_070392015.1, 510 aa)
- PsbC, Photosystem II reaction center chlorophyll a-binding protein CP43, PsbC (COG5718): BJP34_RS06530 (WP_149031385.1, 453 aa)
- PsbE, Photosystem II cytochrome b559 alpha subunit, PsbE (COG5720): BJP34_RS07070 (WP_070391736.1, 81 aa)
- PsbF, Photosystem II cytochrome b559 beta chain, PsbF (COG5721): BJP34_RS36235 (WP_075897540.1, 44 aa)
- PsbH, Photosystem II reaction center 10 kDa phosphoprotein, PsbH (COG5722): BJP34_RS12750 (WP_070392668.1, 67 aa)
- PsbI, Photosystem II reaction center protein I, PsbI, oxygen-evolving center (COG5723): BJP34_RS37160 (WP_075900681.1, 38 aa)
- PsbJ, Photosystem II reaction center protein J, PsbJ (COG5724): BJP34_RS36245 (WP_071986820.1, 39 aa)
- PsbK, Photosystem II reaction center protein K, PsbK (COG5725): BJP34_RS28125 (WP_070395194.1, 45 aa)
- PsbL, Photosystem II reaction center protein L, PsbL (COG5726): BJP34_RS36240 (WP_071986819.1, 39 aa)
- PsbM, Photosystem II reaction center protein M, PsbM (COG5727): BJP34_RS15385 (WP_044495836.1, 37 aa)
- PsbN, Photosystem II reaction center protein N, PsbN (COG5728): BJP34_RS12745 (WP_008180512.1, 43 aa)
- PsbO, Photosystem II reaction center Mn-stabilizing protein, PsbO (COG5729): BJP34_RS01570 (WP_070390815.1, 276 aa)
- PsbP, Photosystem II reaction center protein P, PsbP (COG5730): BJP34_RS08315 (WP_070396555.1, 179 aa)
- PsbT, Photosystem II reaction center protein T, PsbT/Ycf8 (COG5731): BJP34_RS08765 (WP_008180851.1, 31 aa)
- PsbW, Photosystem II reaction center protein W, PsbW/Psb28/Ycf79 (COG5732): BJP34_RS20455 (WP_070393936.1, 112 aa), BJP34_RS20910 (WP_070394010.1, 128 aa)
- PsbX, Photosystem II reaction center protein X, PsbX (COG5733): BJP34_RS38155 (WP_083305494.1, 39 aa)
- PsbY, Photosystem II reaction center protein Y, PsbY (COG5734): BJP34_RS25305 (WP_070394733.1, 39 aa)
- PsbZ, Photosystem II reaction center protein Z, PsbZ/Ycf9 (COG5735): BJP34_RS25540 (WP_070394766.1, 62 aa)
- Psb27, Photosystem II reaction center 11 kD protein, Psb27 (COG5736): BJP34_RS15655 (WP_193431331.1, 134 aa)
- PsbU, Photosystem II 12 kDa extrinsic protein PsbU (COG5737): BJP34_RS34000 (WP_070396149.1, 153 aa)
- PsbV, Photosystem II cytochrome c550, PsbV (COG5738): BJP34_RS32170 (WP_070395847.1, 162 aa), BJP34_RS32175 (WP_083305459.1, 201 aa)
- PsbQ, Photosystem II oxygen-evolving enhancer PsbQ/CyanoQ (COG5739): BJP34_RS31215 (WP_229424114.1, 155 aa)
- THF1, Photosystem II biogenesis protein Psb29 (thylakoid formation protein THF1) (COG5740): BJP34_RS08425 (WP_070391958.1, 264 aa)
- Ycf12, Photosystem II subunit Psb30 (=Ycf12) (COG5741): BJP34_RS10620 (WP_070396607.1, 44 aa)
Not found in this genome: PsbD (COG5719)
